# Thiamine metabolism - Terribacillus saccharophilus
KEGG pathway tap00730
Organism: Terribacillus saccharophilus (Prokaryotes > Bacteria > Bacilli > Terribacillus)
Derived from the reference map by orthology, which does not show that the pathway is active here.
Class: Metabolism > Metabolism of cofactors and vitamins

[Thiamine salvage pathway, HMP/HET => TMP (module M00899, complete in this genome)]
Step 1: 5-(2-Hydroxyethyl)-4-methylthiazole => 4-Methyl-5-(2-phosphooxyethyl)thiazole. ATP + 5-(2-Hydroxyethyl)-4-methylthiazole <=> ADP + 4-Methyl-5-(2-phosphooxyethyl)thiazole (R04448, EC 2.7.1.50). Catalysed by hydroxyethylthiazole kinase: GZ22_01415.
Step 2: New starting compound: 4-Amino-5-hydroxymethyl-2-methylpyrimidine => 4-Amino-2-methyl-5-(phosphooxymethyl)pyrimidine. ATP + 4-Amino-5-hydroxymethyl-2-methylpyrimidine <=> ADP + 4-Amino-2-methyl-5-(phosphooxymethyl)pyrimidine (R03471, EC 2.7.1.49). Catalysed by hydroxymethylpyrimidine/phosphomethylpyrimidine kinase: GZ22_01410.
Step 3: 4-Amino-2-methyl-5-(phosphooxymethyl)pyrimidine => 4-Amino-5-hydroxymethyl-2-methylpyrimidine diphosphate. ATP + 4-Amino-2-methyl-5-(phosphooxymethyl)pyrimidine <=> ADP + 4-Amino-5-hydroxymethyl-2-methylpyrimidine diphosphate (R04509, EC 2.7.4.7). Catalysed by hydroxymethylpyrimidine/phosphomethylpyrimidine kinase: GZ22_01410.
Step 4: 4-Amino-5-hydroxymethyl-2-methylpyrimidine diphosphate + 4-Methyl-5-(2-phosphooxyethyl)thiazole => Thiamin monophosphate. 4-Amino-5-hydroxymethyl-2-methylpyrimidine diphosphate + 4-Methyl-5-(2-phosphooxyethyl)thiazole <=> Diphosphate + Thiamin monophosphate (R03223, EC 2.5.1.3). Catalysed by thiamine-phosphate pyrophosphorylase: thiE (GZ22_01425).

[Further reactions]
  Adenylyl-[sulfur-carrier protein] => Thiocarboxy-[sulfur-carrier protein]. [Enzyme]-S-sulfanylcysteine + Adenylyl-[sulfur-carrier protein] + Reduced acceptor <=> AMP + Thiocarboxy-[sulfur-carrier protein] + [Enzyme]-cysteine + Acceptor (R07461, EC 2.8.1.4). Catalysed by tRNA uracil 4-sulfurtransferase: GZ22_10920.
  4-Amino-5-hydroxymethyl-2-methylpyrimidine diphosphate + 2-(2-Carboxy-4-methylthiazol-5-yl)ethyl phosphate => Thiamin monophosphate. 4-Amino-5-hydroxymethyl-2-methylpyrimidine diphosphate + 2-(2-Carboxy-4-methylthiazol-5-yl)ethyl phosphate <=> Thiamin monophosphate + Diphosphate + CO2 (R10712, EC 2.5.1.3). Catalysed by thiamine-phosphate pyrophosphorylase: thiE.
  Thiamin monophosphate => Thiamine. Thiamin monophosphate + H2O <=> Thiamine + Orthophosphate (R02135, EC 3.1.3.1, 3.1.3.100). Catalysed by alkaline phosphatase: GZ22_13520; ribosome biogenesis GTPase / thiamine phosphate phosphatase: GZ22_06630, GZ22_15155.
  Thiamine => Thiamin diphosphate. ATP + Thiamine <=> AMP + Thiamin diphosphate (R00619, EC 2.7.6.2). Catalysed by thiamine pyrophosphokinase: GZ22_06640.
  Thiamin diphosphate => Thiamin monophosphate. Thiamin diphosphate + H2O <=> Thiamin monophosphate + Orthophosphate (R00615, EC 3.6.1.-). Catalysed by ribosome biogenesis GTPase / thiamine phosphate phosphatase: GZ22_06630, GZ22_15155.
  Thiamin diphosphate => Thiamin triphosphate. Thiamin diphosphate + ADP <=> Thiamin triphosphate + AMP (R11319, EC 2.7.4.3). Catalysed by adenylate kinase: GZ22_17900.
  Thiamine => 4-Amino-5-hydroxymethyl-2-methylpyrimidine + 5-(2-Hydroxyethyl)-4-methylthiazole. Thiamine + H2O <=> 4-Amino-5-hydroxymethyl-2-methylpyrimidine + 5-(2-Hydroxyethyl)-4-methylthiazole + H+ (R02133, EC 3.5.99.2). Catalysed by thiaminase (transcriptional activator TenA): GZ22_01405.
  4-Amino-5-aminomethyl-2-methylpyrimidine => 4-Amino-5-hydroxymethyl-2-methylpyrimidine. 4-Amino-5-aminomethyl-2-methylpyrimidine + H2O <=> 4-Amino-5-hydroxymethyl-2-methylpyrimidine + Ammonia (R09993, EC 3.5.99.2). Catalysed by thiaminase (transcriptional activator TenA): GZ22_01405.
  D-Glyceraldehyde 3-phosphate + Pyruvate => 1-Deoxy-D-xylulose 5-phosphate. Pyruvate + D-Glyceraldehyde 3-phosphate <=> 1-Deoxy-D-xylulose 5-phosphate + CO2 (R05636, EC 2.2.1.7). Catalysed by 1-deoxy-D-xylulose-5-phosphate synthase: GZ22_08945.
  [Enzyme]-cysteine + L-Cysteine => [Enzyme]-S-sulfanylcysteine. [Enzyme]-cysteine + L-Cysteine <=> [Enzyme]-S-sulfanylcysteine + L-Alanine (R07460, EC 2.8.1.7). Catalysed by cysteine desulfurase: GZ22_09725, GZ22_10925.

[Modules complete in this genome]
  Thiamine salvage pathway, HMP/HET => TMP (M00899)
